# Cyanoamino acid metabolism - Brevibacillus humidisoli
KEGG pathway bhui00460
Organism: Brevibacillus humidisoli (Prokaryotes > Bacteria > Bacilli > Brevibacillus)
Derived from the reference map by orthology, which does not show that the pathway is active here.
Class: Metabolism > Metabolism of other amino acids

## Reactions
L-Asparagine => L-Aspartate. L-Asparagine + H2O <=> L-Aspartate + Ammonia (R00485, EC 3.5.1.1). Catalysed by L-asparaginase: LOK74_10095.
3-Cyano-L-alanine => gamma-Glutamyl-beta-cyanoalanine. 3-Cyano-L-alanine + L-Glutamate <=> gamma-Glutamyl-beta-cyanoalanine + H2O (R03970, EC 2.3.2.2). Catalysed by gamma-glutamyltranspeptidase / glutathione hydrolase: ggt (LOK74_02475), ggt (LOK74_16200), LOK74_21715.
3-Aminopropiononitrile => gamma-Glutamyl-beta-aminopropiononitrile. 3-Aminopropiononitrile + L-Glutamate <=> gamma-Glutamyl-beta-aminopropiononitrile + H2O (R03971, EC 2.3.2.2). Catalysed by gamma-glutamyltranspeptidase / glutathione hydrolase: ggt, LOK74_21715.
Glycine <=> L-Serine. 5,10-Methylenetetrahydrofolate + Glycine + H2O <=> Tetrahydrofolate + L-Serine (R00945, EC 2.1.2.1). Catalysed by glycine hydroxymethyltransferase: LOK74_19430.
